Cyanoamino acid metabolism - Legionella micdadei
KEGG pathway tmc00460
Organism: Legionella micdadei (Prokaryotes > Bacteria > other Gammaproteobacteria > Legionella)
The steps and any description are KEGG's general ones. This genome's genes are matched to them by orthology.
Class: Metabolism > Metabolism of other amino acids

## Reactions
* L-Aspartate => L-Asparagine. ATP + L-Aspartate + Ammonia <=> AMP + Diphosphate + L-Asparagine (R00483, EC 6.3.1.1). Catalysed by aspartate--ammonia ligase: asnA (LMI_2177).
* L-Asparagine => L-Aspartate. L-Asparagine + H2O <=> L-Aspartate + Ammonia (R00485, EC 3.5.1.1). Catalysed by L-asparaginase: ansA (LMI_0124).
* 3-Cyano-L-alanine => gamma-Glutamyl-beta-cyanoalanine. 3-Cyano-L-alanine + L-Glutamate <=> gamma-Glutamyl-beta-cyanoalanine + H2O (R03970, EC 2.3.2.2). Catalysed by gamma-glutamyltranspeptidase / glutathione hydrolase: ggt (LMI_0302).
* 3-Aminopropiononitrile => gamma-Glutamyl-beta-aminopropiononitrile. 3-Aminopropiononitrile + L-Glutamate <=> gamma-Glutamyl-beta-aminopropiononitrile + H2O (R03971, EC 2.3.2.2). Catalysed by gamma-glutamyltranspeptidase / glutathione hydrolase: ggt.
* Glycine <=> L-Serine. 5,10-Methylenetetrahydrofolate + Glycine + H2O <=> Tetrahydrofolate + L-Serine (R00945, EC 2.1.2.1). Catalysed by glycine hydroxymethyltransferase: glyA (LMI_2440).
